Protein homeostasis > ubiquitin-proteasome system > 26S proteasome > regulation > regulatory protein (PTRE1)
Musa acuminata, MapMan bin assignment (PLAZA 5.0)

Identifier: 19.2.5.3.1
Parent bin: Protein homeostasis > ubiquitin-proteasome system > 26S proteasome > regulation

Genes assigned to this bin (1):
- Ma11_g17140
